Organism: Zosterops lateralis melanops. Proteins placed by automatic annotation (unreviewed entries).

Sub-pathway: glutaryl-CoA from L-lysine
Step 1 of 6: saccharopine dehydrogenase (NAD(+), L-glutamate-forming) (EC 1.5.1.9); saccharopine dehydrogenase (NADP(+), L-lysine-forming) (EC 1.5.1.8). Genes: ENSZLMG00000004350.1 (A0A8D2NZU3)
  L-saccharopine + NAD(+) + H2O = (S)-2-amino-6-oxohexanoate + L-glutamate + NADH + H(+) [RHEA:24520]
  L-saccharopine + NADP(+) + H2O = L-lysine + 2-oxoglutarate + NADPH + H(+) [RHEA:19373]

Not placed at a step:
Other members. Genes: ENSZLMG00000011614.1 (A0A8D2QU13)

Pathway: L-lysine degradation via saccharopine pathway (amino-acid degradation) in Zosterops lateralis melanops.
